Cationic antimicrobial peptide (CAMP) resistance - Endomicrobium proavitum
KEGG pathway epo01503
Organism: Endomicrobium proavitum (Prokaryotes > Bacteria > Elusimicrobiota > Endomicrobium)
Genes are placed on KEGG's reference pathway by orthology. The organism may not use every step.
Class: Human Diseases > Drug resistance: antimicrobial

Cationic antimicrobial peptides (CAMPs) play an important role in host defense against microbial infection and are key components of the innate immune response. These are found among all classes of life ranging from prokaryotes to humans. In addition to the natural peptides, thousands of synthetic variants have been produced. CAMPs weaken the integrity of the bacterial inner and outer membranes and subsequently kill bacterial cells. On the other hand, bacteria have developed a number of mechanisms against CAMPs. These resistance mechanisms include decreased affinity to CAMPs by substitution of anionic cell surface constituents with cationic molecules; biosynthesis and crosslinking of cell envelope components; external trapping mechanisms that bind or neutralize the CAMPs by direct secretion of proteins, or the release of CAMPs binding molecules from the host cell surface; membrane efflux pumps; and production of peptidases.

Genes:
* amiC (Epro_0007): N-acetylmuramoyl-L-alanine amidase [K01448; EC 3.5.1.28]
* cypB (Epro_0145): Peptidyl-prolyl cis-trans isomerase [K03767; EC 5.2.1.8]
* mdtC (Epro_0991): multidrug efflux system, subunit [K18138]
